Heme O biosynthesis in Nocardia neocaledoniensis

Class: Porphyrin-containing compound metabolism. Proteins placed by automatic annotation (unreviewed entries).

Sub-pathway: heme O from protoheme
Step 1 of 1: heme o synthase (EC 2.5.1.141). Genes: ctaB (DFR69_101203, A0A317P0H4)
  heme b + (2E,6E)-farnesyl diphosphate + H2O = Fe(II)-heme o + diphosphate [RHEA:28070]
